Tyrosine metabolism - Lactococcus sp. NH2-7C
KEGG pathway lacn00350
Organism: Lactococcus sp. NH2-7C (Prokaryotes > Bacteria > Bacilli > Lactococcus)
Genes are placed on KEGG's reference pathway by orthology. The organism may not use every step.
Only part of this genome's gene assignments is listed here.
Class: Metabolism > Amino acid metabolism

## Reactions
L-Tyrosine <=> 3-(4-Hydroxyphenyl)pyruvate. L-Tyrosine + 2-Oxoglutarate <=> 3-(4-Hydroxyphenyl)pyruvate + L-Glutamate (R00734, EC 2.6.1.9). Catalysed by histidinol-phosphate aminotransferase: hisC (QJV49_00815).
3,4-Dihydroxyphenylethyleneglycol <=> 3,4-Dihydroxymandelaldehyde. 3,4-Dihydroxyphenylethyleneglycol + NAD+ <=> 3,4-Dihydroxymandelaldehyde + NADH + H+ (R04880, EC 1.1.1.1). Catalysed by acetaldehyde dehydrogenase / alcohol dehydrogenase: adhE (QJV49_06580); alcohol dehydrogenase, propanol-preferring: adhP (QJV49_04160).
